valproate beta-oxidation in Corynebacterium pseudopelargi
Subsystem of Corynebacterium-Pseudopelargi (paromita98/RECONSTRUCTION-OF-GENOME-SCALE-METABOLIC-MODEL), a genome-scale metabolic model of Corynebacterium pseudopelargi. It holds 26 reactions and 1 gene.

reaction | equation | compartment | EC | gene rule | PMID
Butanoyl-CoA:oxygen 2-oxidoreductase | Crotonyl-CoA + FADH2 -> H+ + FAD + Butyryl-CoA | cytosol | 1.3.8.1 | - | -
butanoyl-CoA:acetyl-CoA C-butanoyltransferase | Acetyl-CoA + Butyryl-CoA <-> CoA + 3-Oxohexanoyl-CoA | cytosol | 2.3.1.16, 2.3.1.9 | - | -
(S)-Hydroxyhexanoyl-CoA:NAD+ oxidoreductase | NAD + (S)-Hydroxyhexanoyl-CoA <-> H+ + NADH + 3-Oxohexanoyl-CoA | cytosol | 1.1.1.35 | - | -
Butanoate:CoA ligase (AMP-forming) | ATP + CoA + Butyrate -> PPi + H+ + AMP + Butyryl-CoA | cytosol | 6.2.1.3 | NZ_CP033898_1_2130584_2132251 | -
(S)-3-Hydroxybutanoyl-CoA:NAD+ oxidoreductase | NAD + (S)-3-Hydroxybutyryl-CoA <-> H+ + NADH + Acetoacetyl-CoA | cytosol | 1.1.1.35 | - | -
2-Methylpropanoyl-CoA:oxygen 2,3-oxidoreductase | O2 + 2 Isobutyryl-CoA -> 2 H2O + 2 Methacrylyl-CoA | cytosol | 1.3.8.1 | - | -
3-Hydroxypropionyl-CoA hydro-lyase | 3-Hydroxypropanoyl-CoA <-> H2O + Acrylyl-CoA | cytosol | 4.2.1.116 | - | -
(S)-2-methylbutanoyl-CoA:oxygen 2,3-oxidoreductase | O2 + 2 2-Methylbutyryl-CoA -> 2 H2O + 2 Tiglyl-CoA | cytosol | 1.3.8.1 | - | -
(S)-3-Hydroxyhexadecanoyl-CoA:NAD+ oxidoreductase | NAD + (S)-3-Hydroxyhexadecanoyl-CoA <-> H+ + NADH + 3-Oxopalmitoyl-CoA | cytosol | 1.1.1.35 | - | -
(S)-3-Hydroxydodecanoyl-CoA:NAD+ oxidoreductase | NAD + (S)-3-Hydroxydodecanoyl-CoA <-> H+ + NADH + 3-Oxododecanoyl-CoA | cytosol | 1.1.1.35 | - | -
(S)-Hydroxydecanoyl-CoA:NAD+ oxidoreductase | NAD + (S)-Hydroxydecanoyl-CoA <-> H+ + NADH + 3-Oxodecanoyl-CoA | cytosol | 1.1.1.35 | - | -
(S)-Hydroxyoctanoyl-CoA:NAD+ oxidoreductase | NAD + (S)-Hydroxyoctanoyl-CoA <-> H+ + NADH + 3-Oxooctanoyl-CoA | cytosol | 1.1.1.35 | - | -
Hexanoyl-CoA:(acceptor) 2,3-oxidoreductase | H+ + FAD + Hexanoyl-CoA <-> FADH2 + (2E)-Hexenoyl-CoA | cytosol | 1.3.8.1 | - | -
3alpha,7alpha,24-trihydroxy-5beta-cholestanoyl-CoA:NAD+ oxidoreductase | NAD + 3alpha,7alpha,24-Trihydroxy-5beta-cholestanoyl-CoA <-> H+ + NADH + 3alpha,7alpha-Dihydroxy-5beta-24-oxocholestanoyl-CoA | cytosol | 1.1.1.35 | - | -
3alpha,7alpha,12alpha,24-tetrahydroxy-5beta-cholestanoyl-CoA:NAD+ oxidoreductase | NAD + 3alpha,7alpha,12alpha,24-Tetrahydroxy-5beta-cholestanoyl-CoA <-> H+ + NADH + 3alpha,7alpha,12alpha-Trihydroxy-5beta-24-oxocholestanoyl-CoA | cytosol | 1.1.1.35 | - | -
3alpha,7alpha,12alpha,24-tetrahydroxy-5beta-cholestanoyl-CoA:NAD+ oxidoreductase | NAD + (24R,25R)-3alpha,7alpha,12alpha,24-Tetrahydroxy-5beta-cholestan-26- oyl-CoA <-> H+ + NADH + 3alpha,7alpha,12alpha-Trihydroxy-5beta-24-oxocholestanoyl-CoA | cytosol | 1.1.1.35 | - | -
(3S)-3-Hydroxyacyl-CoA:NAD+ oxidoreductase | NAD + (Hydroxymethylphenyl)succinyl-CoA <-> H+ + NADH + Benzoylsuccinyl-CoA | cytosol | 1.1.1.35 | - | -
(S)-3-hydroxyacyl-CoA:NAD+ oxidoreductase | H+ + NADH + 3-Oxoadipyl-CoA -> NAD + (3S)-3-Hydroxyadipyl-CoA | cytosol | 1.1.1.35 | - | -
(3S)-3-Hydroxyacyl-CoA:NAD+ oxidoreductase | NAD + (S)-3-Hydroxyacyl-CoA <-> H+ + NADH + 3-Oxoacyl-CoA | cytosol | 1.1.1.35 | - | -
(S)-3-Hydroxytetradecanoyl-CoA:NAD+ oxidoreductase | H+ + NADH + 3-Oxotetradecanoyl-CoA -> NAD + (S)-3-Hydroxytetradecanoyl-CoA | cytosol | 1.1.1.35 | - | -
rxn07680 | NAD + 3-Hydroxy-OPC8-CoA <-> H+ + NADH + 3-Oxo-OPC8-CoA | cytosol | 1.1.1.35 | - | -
rxn07684 | NAD + 3-Hydroxy-OPC6-CoA <-> H+ + NADH + 3-Oxo-OPC6-CoA | cytosol | 1.1.1.35 | - | -
rxn07688 | NAD + 3-Hydroxy-OPC4-CoA <-> H+ + NADH + 3-Oxo-OPC4-CoA | cytosol | 1.1.1.35 | - | -
3-hydroxy-5-methylhex-4-enoyl-CoA:NAD+ oxidoreductase | NAD + 3-Hydroxy-5-methylhex-4-enoyl-CoA <-> H+ + NADH + 5-Methyl-3-oxo-4-hexenoyl-CoA | cytosol | 1.1.1.35 | - | -
3-hydroxyacyl-CoA dehydrogenase (3-oxooctadecanoyl-CoA) | NAD + (S)-3-Hydroxyoctadecanoyl-CoA -> H+ + NADH + 3-Oxostearoyl-CoA | cytosol | 1.1.1.35 | - | -
3-Hydroxy-2-methylpropanoate:NAD+ oxidoreductase | NAD + (2R)-3-hydroxy-2-methylpropanoate <-> H+ + NADH + (2S)-2-methyl-3-oxopropanoate | cytosol | 1.1.1.35 | - | -